Pentose phosphate pathway in Aspergillus felis

Class: Carbohydrate degradation. Proteins placed by automatic annotation (unreviewed entries).

Sub-pathway: D-ribose 5-phosphate from D-ribulose 5-phosphate (non-oxidative stage)
Step 1 of 1: ribose-5-phosphate isomerase (EC 5.3.1.6). Genes: CNMCM7691_001923 (A0A8H6UKM9)
  aldehydo-D-ribose 5-phosphate = D-ribulose 5-phosphate [RHEA:14657]

Sub-pathway: D-glyceraldehyde 3-phosphate and beta-D-fructose 6-phosphate from D-ribose 5-phosphate and D-xylulose 5-phosphate (non-oxidative stage)
Step 2 of 3: transaldolase (EC 2.2.1.2). Genes: CNMCM7691_009514 (A0A8H6USM8), CNMCM7691_006643 (A0A8H6V438)
  D-sedoheptulose 7-phosphate + D-glyceraldehyde 3-phosphate = D-erythrose 4-phosphate + beta-D-fructose 6-phosphate [RHEA:17053]

Sub-pathway: D-ribulose 5-phosphate from D-glucose 6-phosphate (oxidative stage)
Step 1 of 3: glucose-6-phosphate dehydrogenase (NADP(+)) (EC 1.1.1.49); glucose-6-phosphate dehydrogenase [NAD(P)(+)] (EC 1.1.1.363). Genes: CNMCM7691_005333 (A0A8H6V6W2)
  D-glucose 6-phosphate + NADP(+) = 6-phospho-D-glucono-1,5-lactone + NADPH + H(+) [RHEA:15841]
Step 2 of 3: 6-phosphogluconolactonase (EC 3.1.1.31). Genes: CNMCM7691_000590 (A0A8H6R0H8)
  6-phospho-D-glucono-1,5-lactone + H2O = 6-phospho-D-gluconate + H(+) [RHEA:12556]
Step 3 of 3: phosphogluconate dehydrogenase (NADP(+)-dependent, decarboxylating) (EC 1.1.1.44). Genes: CNMCM7691_002711 (A0A8H6QA93), CNMCM7691_008411 (A0A8H6QWD7)
  6-phospho-D-gluconate + NADP(+) = D-ribulose 5-phosphate + CO2 + NADPH [RHEA:10116]

Sub-pathway: D-xylulose 5-phosphate from D-ribulose 5-phosphate (non-oxidative stage)
Step 1 of 1: ribulose-phosphate 3-epimerase (EC 5.1.3.1). Genes: CNMCM7691_009176 (A0A8H6QPN5)
  D-ribulose 5-phosphate = D-xylulose 5-phosphate [RHEA:13677]
